# Klebsiella ornithinolytica YDC775_2

Carbohydrate-active enzymes of this genome, by CAZy family (locus or protein name [GenBank protein]).
Taxonomy ID: 54291
Lineage: cellular organisms; Bacteria; Pseudomonadati; Pseudomonadota; Gammaproteobacteria; Enterobacterales; Enterobacteriaceae; Klebsiella
Glycoside Hydrolases (GH) in 57 proteins; GlycosylTransferases (GT) in 41 proteins; Polysaccharide Lyases (PL) in 2 proteins; Carbohydrate Esterases (CE) in 5 proteins; Carbohydrate-Binding Modules (CBM) in 7 proteins

GH1 (8): EFT36_08155 (fragment) [AYW54084.1]; EFT36_17670 [AYW55713.1]; EFT36_20190 [AYW56136.1]; EFT36_18935 [AYW55923.1]; EFT36_08150 (fragment) [AYW54083.1]; EFT36_21665 [AYW56387.1]; EFT36_14100 [AYW55101.1]; EFT36_06490 [AYW53791.1]
GH2 (1): EFT36_13535 [AYW55002.1]
GH3 (2): EFT36_10880 [AYW54556.1]; EFT36_09855 [AYW54380.1]
GH4 (5): EFT36_02535 [AYW53089.1]; EFT36_10715 [AYW54527.1]; EFT36_25375 [AYW57049.1]; EFT36_25740 [AYW57113.1]; EFT36_01870 [AYW52971.1]
GH5 (1): EFT36_13235 [AYW54948.1]
GH8 (2): EFT36_24685 [AYW56933.1]; EFT36_24635 [AYW57366.1]
GH13 (2): EFT36_02545 (TreC) [AYW53091.1]; EFT36_16630 [AYW55541.1]
GH18 (1): EFT36_10540 [AYW54495.1]
GH20 (1): EFT36_02570 [AYW53095.1]
GH23 (5): EFT36_22015 (MltC) [AYW56448.1]; EFT36_03700 [AYW53291.1]; EFT36_15950 (EmtA) [AYW55420.1]; EFT36_19245 (MltF) [AYW55979.1]; EFT36_01565 [AYW52918.1]
GH23+CBM50+CBM50 (1): EFT36_04910 [AYW53498.1]
GH24 (1): EFT36_08390 [AYW57214.1]
GH31 (1): EFT36_08185 [AYW54089.1]
GH32 (2): EFT36_20985 [AYW56271.1]; EFT36_06505 [AYW53794.1]
GH36 (2): EFT36_22860 [AYW56598.1]; EFT36_00355 [AYW52720.1]
GH37 (2): EFT36_24575 (TreF) [AYW56914.1]; EFT36_15905 [AYW55412.1]
GH42 (2): EFT36_05940 [AYW53685.1]; EFT36_02370 [AYW53056.1]
GH43 (1): EFT36_04315 [AYW53399.1]
GH43+CBM91 (1): EFT36_02845 [AYW53142.1]
GH53 (1): EFT36_05935 [AYW53684.1]
GH77 (1): EFT36_24050 [AYW56819.1]
GH88 (1): EFT36_22150 [AYW56471.1]
GH102 (1): EFT36_20760 [AYW56235.1]
GH103 (1): EFT36_20110 [AYW56121.1]
GH105 (1): EFT36_16460 [AYW55513.1]
GH127 (1): EFT36_25015 [AYW56983.1]
GH154 (1): EFT36_22160 [AYW56473.1]
GH186 (2): EFT36_09625 [AYW57226.1]; EFT36_11945 [AYW54735.1]
GHnc (2): EFT36_24920 [AYW56967.1]; EFT36_09800 (YceG) [AYW54369.1]
GT2 (11): EFT36_24645 [AYW56926.1]; EFT36_05140 [AYW53539.1]; EFT36_17185 [AYW55633.1]; EFT36_25130 [AYW57005.1]; EFT36_17175 [AYW55631.1]; EFT36_17255 (fragment) [AYW55645.1]; EFT36_17275 [AYW55649.1]; EFT36_09630 (MdoH) [AYW54338.1]; EFT36_25195 [AYW57016.1]; EFT36_25205 [AYW57018.1]; EFT36_24705 (BcsA) [AYW56934.1]
GT4 (3): EFT36_25190 [AYW57015.1]; EFT36_25185 [AYW57014.1]; EFT36_17180 [AYW55632.1]
GT9 (5): EFT36_25180 (RfaQ) [AYW57013.1]; EFT36_25155 (RfaC) [AYW57010.1]; EFT36_10475 [AYW57236.1]; EFT36_25150 (RfaF) [AYW57009.1]; EFT36_25170 (fragment) [AYW57372.1]
GT19 (1): EFT36_04760 [AYW53477.1]
GT20 (1): EFT36_16475 [AYW55516.1]
GT26 (1): EFT36_00795 [AYW52792.1]
GT28 (1): EFT36_04215 (MurG) [AYW53383.1]
GT30 (1): EFT36_25200 [AYW57017.1]
GT35 (2): EFT36_24085 [AYW56826.1]; EFT36_24055 [AYW56820.1]
GT51 (5): EFT36_23955 [AYW56801.1]; EFT36_04595 [AYW53448.1]; EFT36_12925 (fragment) [AYW54898.1]; EFT36_23180 [AYW56658.1]; EFT36_19065 [AYW55949.1]
GT56 (1): EFT36_00785 [AYW52791.1]
GT73 (1): EFT36_25160 [AYW57011.1]
GT83 (1): EFT36_24420 [AYW56886.1]
GT84+GH189+GH94 (1): EFT36_11870 [AYW57256.1]
GT111+GT8 (1): EFT36_17195 [AYW55635.1]
GT119 (2): EFT36_04210 (FtsW) [AYW53382.1]; EFT36_07290 (RodA) [AYW53934.1]
GT121 (1): EFT36_25165 [AYW57371.1]
GT130 (1): EFT36_17260 [AYW55646.1]
PL9 (1): EFT36_25940 [AYW57150.1]
PL22 (1): EFT36_20975 [AYW56270.1]
CE4 (1): EFT36_09280 (PuuE) [AYW54280.1]
CE8 (1): EFT36_07860 [AYW54029.1]
CE9 (2): EFT36_07450 [AYW53956.1]; EFT36_22845 (NagA) [AYW56595.1]
CE11 (1): EFT36_04245 [AYW53388.1]
CBM34+GH13 (1): EFT36_05500 [AYW53604.1]
CBM48+GH13 (1): EFT36_24100 (GlgX) [AYW56828.1]
CBM50 (3): EFT36_20380 (NlpD) [AYW56168.1]; EFT36_16370 (MepM) [AYW55496.1]; EFT36_21595 [AYW56375.1]